Phosphatidylinositol phosphate biosynthesis in Aeromicrobium endophyticum

Class: Phospholipid metabolism. Proteins placed by automatic annotation (unreviewed entries).

Member. Genes: DX116_12415 (A0A371P214)
  1,2-di-(9Z-octadecenoyl)-sn-glycero-3-cytidine-5'-diphosphate + 1D-myo-inositol 3-phosphate = 1,2-di-(9Z-octadecenoyl)-sn-glycero-3-phospho-(1D-myo-inositol-3-phosphate) + CMP + H(+) [RHEA:61216]
  a CDP-1,2-diacyl-sn-glycerol + 1D-myo-inositol 3-phosphate = a 1,2-diacyl-sn-glycero-3-phospho-(1D-myo-inositol-3-phosphate) + CMP + H(+) [RHEA:60504]
